L-serine biosynthesis in Gluconacetobacter liquefaciens

Class: Amino-acid biosynthesis. Proteins placed by automatic annotation (unreviewed entries).

Sub-pathway: L-serine from 3-phospho-D-glycerate
Step 1 of 3: phosphoglycerate dehydrogenase (EC 1.1.1.95); 2-oxoglutarate reductase (EC 1.1.1.399). Genes: C7453_103186 (A0A370G4P3)
  (2R)-3-phosphoglycerate + NAD(+) = 3-phosphooxypyruvate + NADH + H(+) [RHEA:12641]
  (R)-2-hydroxyglutarate + NAD(+) = 2-oxoglutarate + NADH + H(+) [RHEA:49612]
Step 2 of 3: phosphoserine transaminase (EC 2.6.1.52). Genes: C7453_1069 (A0A370G048)
  O-phospho-L-serine + 2-oxoglutarate = 3-phosphooxypyruvate + L-glutamate [RHEA:14329]
Step 3 of 3: phosphoserine phosphatase (EC 3.1.3.3). Genes: C7453_11732 (A0A370FXB9)
  O-phospho-L-serine + H2O = L-serine + phosphate [RHEA:21208]
  O-phospho-D-serine + H2O = D-serine + phosphate [RHEA:24873]
